Organism: Marchantia polymorpha
Source: MapMan bin assignment (PLAZA 5.0)

Poly(A) polymerase activity (3):
Mapoly0012s0102 Mapoly0003s0033 Mapoly0177s0019

Cleavage and Specificity Factor (CPSF) complex (10):
Mapoly0007s0176, Mapoly0021s0083, Mapoly0024s0115, Mapoly0029s0111, Mapoly0032s0123, Mapoly0035s0121, Mapoly0056s0030, Mapoly0058s0033, Mapoly0069s0028, Mapoly0094s0033

Cleavage Stimulatory Factor (CstF) complex (3):
Mapoly0118s0024, Mapoly0070s0034, Mapoly0001s0525

Cleavage Factor I (CF-Im) complex (3):
Mapoly0030s0108, Mapoly0030s0134, Mapoly0105s0028

Cleavage Factor II (CF-IIm) complex (2):
Mapoly0131s0010, Mapoly0016s0080

MapMan bin: RNA processing > RNA 3'-end processing > mRNA polyadenylation
Identifier: 16.3.1
Parent bin: RNA processing > RNA 3'-end processing
Child terms with annotated genes: RNA processing > RNA 3'-end processing > mRNA polyadenylation > poly(A) RNA polymerase activity (3); RNA processing > RNA 3'-end processing > mRNA polyadenylation > Cleavage and Polyadenylation Specificity Factor (CPSF) complex (10); RNA processing > RNA 3'-end processing > mRNA polyadenylation > Cleavage Stimulatory Factor (CstF) complex (3); RNA processing > RNA 3'-end processing > mRNA polyadenylation > Cleavage Factor I (CF-Im) complex (3); RNA processing > RNA 3'-end processing > mRNA polyadenylation > Cleavage Factor II (CF-IIm) complex (2)
